# Multi-process regulation > TOR (Target Of Rapamycin) signalling > TORC complex

Organism: Miscanthus sinensis
Source: MapMan bin assignment (PLAZA 5.0)

Multi-process regulation > TOR (Target Of Rapamycin) signalling > TORC complex > regulatory component RAPTOR (2):
- Misin14G015300
- MisinT114200

Multi-process regulation > TOR (Target Of Rapamycin) signalling > TORC complex > regulatory component LST8 (3):
Misin10G153500, Misin14G111200, MisinT012300

Identifier: 27.10.1
Parent bin: Multi-process regulation > TOR (Target Of Rapamycin) signalling
Child terms with annotated genes: Multi-process regulation > TOR (Target Of Rapamycin) signalling > TORC complex > regulatory component RAPTOR (2); Multi-process regulation > TOR (Target Of Rapamycin) signalling > TORC complex > regulatory component LST8 (3)
